Non-homologous end-joining - Variovorax sp. PMC12
KEGG pathway vam03450
Organism: Variovorax sp. PMC12 (Prokaryotes > Bacteria > Betaproteobacteria > Variovorax)
The steps and any description are KEGG's general ones. This genome's genes are matched to them by orthology.
Class: Genetic Information Processing > Replication and repair

Nonhomologous end joining (NHEJ) eliminates DNA double-strand breaks (DSBs) by direct ligation. NHEJ involves binding of the KU heterodimer to double-stranded DNA ends, recruitment of DNA-PKcs (MRX complex in yeast), processing of ends, and recruitment of the DNA ligase IV (LIG4)-XRCC4 complex, which brings about ligation. A recent study shows that bacteria accomplish NHEJ using just two proteins (Ku and DNA ligase), whereas eukaryotes require many factors. NHEJ repairs DSBs at all stages of the cell cycle, bringing about the ligation of two DNA DSBs without the need for sequence homology, and so is error-prone.

Genes:
C4F17_16215: Ku protein [K10979]
C4F17_02470: DNA ligase [K01971; EC 6.5.1.1]
ligD (C4F17_16210): DNA ligase D [K01971; EC 6.5.1.1]
